Cell wall organisation > cutin and suberin > cuticular lipid formation > acyl-reduction pathway
Spirodela polyrhiza, MapMan bin assignment (MapMan store resource 545)

Identifier: 21.9.1.6
Parent bin: Cell wall organisation > cutin and suberin > cuticular lipid formation
Child terms with annotated genes: Cell wall organisation > cutin and suberin > cuticular lipid formation > acyl-reduction pathway > fatty acyl CoA reductase (1)

Cell wall organisation > cutin and suberin > cuticular lipid formation > acyl-reduction pathway > fatty acyl CoA reductase (1):
- spipo0g0006600
